# Glycerolipid metabolism - Kaistella flava (ex Peng et al. 2021)
KEGG pathway kfa00561
Organism: Kaistella flava (ex Peng et al. 2021) (Prokaryotes > Bacteria > Bacteroidota > Kaistella)
Projected from a reference pathway through KEGG orthologs, so not all of it need apply to this organism.
Only part of this genome's gene assignments is listed here.
Class: Metabolism > Lipid metabolism

Reactions:
* 1-Acyl-sn-glycerol 3-phosphate => Phosphatidate. Phosphatidate + CoA <=> 1-Acyl-sn-glycerol 3-phosphate + Acyl-CoA (R02241, EC 2.3.1.51). Catalysed by 1-acyl-sn-glycerol-3-phosphate acyltransferase: Q73A0000_15160.
* D-Glyceraldehyde <=> D-Glycerate. D-Glyceraldehyde + NAD+ + H2O <=> D-Glycerate + NADH + H+ (R01752, EC 1.2.1.3). Catalysed by aldehyde dehydrogenase (NAD+): Q73A0000_06490, Q73A0000_15975.
* Glycerol <=> D-Glyceraldehyde. Glycerol + NADP+ <=> D-Glyceraldehyde + NADPH + H+ (R01041, EC 1.1.1.2). Catalysed by alcohol dehydrogenase (NADP+): Q73A0000_14790.
